Chromatin organisation > nucleosome remodeling > other chromatin remodeling activities > SSO1653-like group > chromatin remodeling factor (Mot1)
Chenopodium quinoa, MapMan bin assignment (MapMan store resource 546)

Identifier: 12.4.8.2.2
Parent bin: Chromatin organisation > nucleosome remodeling > other chromatin remodeling activities > SSO1653-like group

Genes assigned to this bin (2):
- aur62016963-ra
- aur62014777-ra
